L-arginine biosynthesis in [Bacillus] enclensis

Class: Amino-acid biosynthesis. Proteins placed by automatic annotation (unreviewed entries).

Sub-pathway: N(2)-acetyl-L-ornithine from L-glutamate
Step 1 of 4: amino-acid N-acetyltransferase (EC 2.3.1.1); glutamate N-acetyltransferase (EC 2.3.1.35). Genes: argJ (GA0061094_3106, A0A0V8HGJ8)
  L-glutamate + acetyl-CoA = N-acetyl-L-glutamate + CoA + H(+) [RHEA:24292]
  N(2)-acetyl-L-ornithine + L-glutamate = N-acetyl-L-glutamate + L-ornithine [RHEA:15349]
Step 2 of 4: acetylglutamate kinase (EC 2.7.2.8). Genes: argB (GA0061094_3105, A0A1C4CLS9)
  N-acetyl-L-glutamate + ATP = N-acetyl-L-glutamyl 5-phosphate + ADP [RHEA:14629]
Step 3 of 4: N-acetyl-gamma-glutamyl-phosphate reductase (EC 1.2.1.38). Genes: argC (GA0061094_3107, A0A0V8HFW0)
  N-acetyl-L-glutamate 5-semialdehyde + phosphate + NADP(+) = N-acetyl-L-glutamyl 5-phosphate + NADPH + H(+) [RHEA:21588]
Step 4 of 4: acetylornithine transaminase (EC 2.6.1.11). Genes: argD (GA0061094_3104, A0A0V8HH33)
  N(2)-acetyl-L-ornithine + 2-oxoglutarate = N-acetyl-L-glutamate 5-semialdehyde + L-glutamate [RHEA:18049]

Sub-pathway: carbamoyl phosphate from bicarbonate
Step 1 of 1: carbamoyl-phosphate synthase (glutamine-hydrolyzing) (EC 6.3.5.5). Genes: carA (GA0061094_3103, A0A0V8HGU2), carA (GA0061094_2089, A0A1C4BDH5)
  hydrogencarbonate + L-glutamine + 2 ATP + H2O = carbamoyl phosphate + L-glutamate + 2 ADP + phosphate + 2 H(+) [RHEA:18633]
  L-glutamine + H2O = L-glutamate + NH4(+) [RHEA:15889]
Step 1 of 1: carbamoyl-phosphate synthase (glutamine-hydrolyzing) (EC 6.3.5.5); carbamoyl-phosphate synthase (ammonia) (EC 6.3.4.16). Genes: carB (GA0061094_2090, A0A0V8HIS5)
  hydrogencarbonate + L-glutamine + 2 ATP + H2O = carbamoyl phosphate + L-glutamate + 2 ADP + phosphate + 2 H(+) [RHEA:18633]
  hydrogencarbonate + NH4(+) + 2 ATP = carbamoyl phosphate + 2 ADP + phosphate + 2 H(+) [RHEA:18029]

Sub-pathway: L-arginine from L-ornithine and carbamoyl phosphate
Step 2 of 3: argininosuccinate synthase (EC 6.3.4.5). Genes: argG (GA0061094_1461, A0A0V8HPB4)
  L-citrulline + L-aspartate + ATP = 2-(N(omega)-L-arginino)succinate + AMP + diphosphate + H(+) [RHEA:10932]
Step 3 of 3: argininosuccinate lyase (EC 4.3.2.1). Genes: argH (GA0061094_1460, A0A0V8HN11)
  2-(N(omega)-L-arginino)succinate = fumarate + L-arginine [RHEA:24020]

Not placed at a step:
Other members. Genes: argR (GA0061094_1024, A0A1C3ZVT6)
